GMP biosynthesis in Adhaeribacter soli

Class: Purine metabolism. Proteins placed by automatic annotation (unreviewed entries).

Sub-pathway: GMP from XMP (L-Gln route)
Step 1 of 1: GMP synthase (glutamine-hydrolyzing) (EC 6.3.5.2). Genes: guaA (F0P94_01525, A0A5N1J750)
  XMP + L-glutamine + ATP + H2O = GMP + L-glutamate + AMP + diphosphate + 2 H(+) [RHEA:11680]
